Pathway: Alanine, aspartate and glutamate metabolism - Rheinheimera sp. D18
KEGG pathway rhh00250
Organism: Rheinheimera sp. D18 (Prokaryotes > Bacteria > other Gammaproteobacteria > Rheinheimera)
Genes are placed on KEGG's reference pathway by orthology. The organism may not use every step.
Class: Metabolism > Amino acid metabolism

## Reactions
Succinate semialdehyde => Succinate. Succinate semialdehyde + NAD+ + H2O <=> Succinate + NADH + H+ (R00713, EC 1.2.1.16). Catalysed by succinate-semialdehyde dehydrogenase / glutarate-semialdehyde dehydrogenase: E0Z06_13425.
Succinate semialdehyde => Succinate. Succinate semialdehyde + NADP+ + H2O <=> Succinate + NADPH + H+ (R00714, EC 1.2.1.16, 1.2.1.79). Catalysed by succinate-semialdehyde dehydrogenase / glutarate-semialdehyde dehydrogenase: E0Z06_13425.
L-Glutamate <=> Ammonia + 2-Oxoglutarate. L-Glutamate + NAD+ + H2O <=> 2-Oxoglutarate + Ammonia + NADH + H+ (R00243, EC 1.4.1.2). Catalysed by glutamate dehydrogenase: E0Z06_07310.
L-Glutamate <=> Ammonia + 2-Oxoglutarate. L-Glutamate + NADP+ + H2O <=> 2-Oxoglutarate + Ammonia + NADPH + H+ (R00248, EC 1.4.1.13). Catalysed by glutamate synthase (NADPH) large chain: gltB (E0Z06_10990); glutamate synthase (NADPH) small chain: E0Z06_10995.
L-Glutamine + 2-Oxoglutarate => L-Glutamate. 2 L-Glutamate + NADP+ <=> L-Glutamine + 2-Oxoglutarate + NADPH + H+ (R00114, EC 1.4.1.13). Catalysed by glutamate synthase (NADPH) large chain: gltB; glutamate synthase (NADPH) small chain: E0Z06_10995.
L-Glutamate => L-Glutamine. ATP + L-Glutamate + Ammonia <=> ADP + Orthophosphate + L-Glutamine (R00253, EC 6.3.1.2). Catalysed by glutamine synthetase: E0Z06_11685.
L-Glutamine => Ammonia + L-Glutamate. L-Glutamine + H2O <=> L-Glutamate + Ammonia (R00256, EC 3.5.1.2, 6.3.5.5). Catalysed by glutaminase: E0Z06_02745; carbamoyl-phosphate synthase large subunit: carB (E0Z06_03200); carbamoyl-phosphate synthase small subunit: carA (E0Z06_03195).
L-Glutamine => Carbamoyl phosphate. 2 ATP + L-Glutamine + HCO3- + H2O <=> 2 ADP + Orthophosphate + L-Glutamate + Carbamoyl phosphate (R00575, EC 6.3.5.5). Catalysed by carbamoyl-phosphate synthase large subunit: carB; carbamoyl-phosphate synthase small subunit: carA.
L-Glutamine => D-Glucosamine 6-phosphate. L-Glutamine + D-Fructose 6-phosphate <=> L-Glutamate + D-Glucosamine 6-phosphate (R00768, EC 2.6.1.16). Catalysed by glutamine---fructose-6-phosphate transaminase (isomerizing): glmS (E0Z06_15355), E0Z06_12965.
L-Glutamine => 5-Phosphoribosylamine. 5-Phosphoribosylamine + Diphosphate + L-Glutamate <=> L-Glutamine + 5-Phospho-alpha-D-ribose 1-diphosphate + H2O (R01072, EC 2.4.2.14). Catalysed by amidophosphoribosyltransferase: E0Z06_05000.
(S)-1-Pyrroline-5-carboxylate <=> L-Glutamate. (S)-1-Pyrroline-5-carboxylate + NAD+ + 2 H2O <=> L-Glutamate + NADH + H+ (R00707, EC 1.2.1.88). Catalysed by RHH-type transcriptional regulator, proline utilization regulon repressor / proline dehydrogenase / delta 1-pyrroline-5-carboxylate dehydrogenase: putA (E0Z06_01910).
(S)-1-Pyrroline-5-carboxylate <=> L-Glutamate. (S)-1-Pyrroline-5-carboxylate + NADP+ + 2 H2O <=> L-Glutamate + NADPH + H+ (R00708, EC 1.2.1.88). Catalysed by RHH-type transcriptional regulator, proline utilization regulon repressor / proline dehydrogenase / delta 1-pyrroline-5-carboxylate dehydrogenase: putA.
Pyruvate => L-Alanine. L-Alanine + NAD+ + H2O <=> Pyruvate + Ammonia + NADH + H+ (R00396, EC 1.4.1.1). Catalysed by alanine dehydrogenase: ald (E0Z06_07040).
L-Alanine => Pyruvate. L-Alanine + Glyoxylate <=> Pyruvate + Glycine (R00369, EC 2.6.1.44). Catalysed by alanine-glyoxylate transaminase / serine-glyoxylate transaminase / serine-pyruvate transaminase: E0Z06_07455.
L-Aspartate <=> Oxaloacetate. L-Aspartate + 2-Oxoglutarate <=> Oxaloacetate + L-Glutamate (R00355, EC 2.6.1.1). Catalysed by aspartate aminotransferase: E0Z06_10635.
L-Aspartate => Oxaloacetate. L-Aspartate + H2O + Oxygen <=> Oxaloacetate + Ammonia + Hydrogen peroxide (R00357, EC 1.4.3.16). Catalysed by L-aspartate oxidase: E0Z06_04145.
L-Asparagine => L-Aspartate. L-Asparagine + H2O <=> L-Aspartate + Ammonia (R00485, EC 3.5.1.1). Catalysed by L-asparaginase: E0Z06_07895; L-asparaginase / beta-aspartyl-peptidase: E0Z06_06905.
N-Acetyl-L-aspartate => L-Aspartate. N-Acetyl-L-aspartate + H2O <=> Acetate + L-Aspartate (R00488, EC 3.5.1.15). Catalysed by aspartoacylase: E0Z06_06270.
L-Aspartate <=> L-Asparagine. ATP + L-Aspartate + L-Glutamine + H2O <=> AMP + Diphosphate + L-Asparagine + L-Glutamate (R00578, EC 6.3.5.4). Catalysed by asparagine synthase (glutamine-hydrolysing): E0Z06_06240, E0Z06_08800, E0Z06_09755, asnB (E0Z06_09905).
L-Aspartate => N6-(1,2-Dicarboxyethyl)-AMP. GTP + IMP + L-Aspartate <=> GDP + Orthophosphate + N6-(1,2-Dicarboxyethyl)-AMP (R01135, EC 6.3.4.4). Catalysed by adenylosuccinate synthase: E0Z06_12255.
N6-(1,2-Dicarboxyethyl)-AMP => Fumarate. N6-(1,2-Dicarboxyethyl)-AMP <=> Fumarate + AMP (R01083, EC 4.3.2.2). Catalysed by adenylosuccinate lyase: E0Z06_06135.
L-Aspartate => N-Carbamoyl-L-aspartate. Carbamoyl phosphate + L-Aspartate <=> Orthophosphate + N-Carbamoyl-L-aspartate (R01397, EC 2.1.3.2). Catalysed by aspartate carbamoyltransferase catalytic subunit: E0Z06_03735.
L-Aspartate => N-(L-Arginino)succinate. ATP + L-Citrulline + L-Aspartate <=> AMP + Diphosphate + N-(L-Arginino)succinate (R01954, EC 6.3.4.5). Catalysed by argininosuccinate synthase: E0Z06_11930.
N-(L-Arginino)succinate => Fumarate. N-(L-Arginino)succinate <=> Fumarate + L-Arginine (R01086, EC 4.3.2.1). Catalysed by argininosuccinate lyase: E0Z06_11925.
